A KEGG organism pathway
Organism: Acanthisitta chloris (rifleman) (Eukaryotes > Animals > Birds > Passeriformes)
The steps and any description are KEGG's general ones. This genome's genes are matched to them by orthology.

Genes:
AAAS (103810123): aladin [K14320]
103803119: LOW QUALITY PROTEIN: nucleoporin-like protein 2 [K14321]
103798979: ATP-dependent RNA helicase DDX19A [K18655; EC 5.6.2.7]
RAE1 (103805926): mRNA export factor [K14298]
NUP214 (103804805): nuclear pore complex protein Nup214 [K14317]
NUP88 (103801966): nuclear pore complex protein Nup88 [K14318]
RANBP2 (103806705): E3 SUMO-protein ligase RanBP2 [K12172; EC 2.3.2.-]
RANGAP1 (103804416): ran GTPase-activating protein 1 [K14319]
UBE2I (103807932): SUMO-conjugating enzyme UBC9 [K10577]
SUMO1 (103805846): small ubiquitin-related modifier 1 [K12160]
SUMO2 (103812088): small ubiquitin-related modifier 2 [K12160]
NUP160 (103808885): LOW QUALITY PROTEIN: nuclear pore complex protein Nup160 [K14303]
NUP85 (103802612): nuclear pore complex protein Nup85 [K14304]
SEC13 (103809429): protein SEC13 homolog [K14004]
NUP107 (103806285): nuclear pore complex protein Nup107 [K14301]
NUP133 (103809010): nuclear pore complex protein Nup133 [K14300]
SEH1L (103802322): nucleoporin SEH1 [K14299]
NUP43 (103806840): nucleoporin Nup43 [K14305]
NUP37 (103798310): nucleoporin Nup37 [K14302]
NUP58 (103808022): nucleoporin p58/p45 [K14307]
NUP54 (103801673): nucleoporin p54 [K14308]
NUP205 (103800246): nuclear pore complex protein Nup205 [K14310]
NUP188 (103812070): nucleoporin NUP188 homolog [K14311]
NUP155 (103810978): nuclear pore complex protein Nup155 [K14312]
NUP93 (103811788): nuclear pore complex protein Nup93 [K14309]
NUP35 (103812194): nucleoporin NUP53 [K14313]
NDC1 (103800490): nucleoporin NDC1 [K14315]
NUP210 (103802103): nuclear pore membrane glycoprotein 210 [K14314]
103797262: nuclear envelope pore membrane protein POM 121-like [K14316]
TMEM33 (103807374): transmembrane protein 33 [K20724]
TPR (103810682): nucleoprotein TPR [K09291]
NUP50 (103804468): nuclear pore complex protein Nup50 [K14295]
NUP153 (103811380): nuclear pore complex protein Nup153 [K14296]
SENP2 (103798965): LOW QUALITY PROTEIN: sentrin-specific protease 2 [K03345; EC 3.4.22.68]
KPNA1 (103800980): importin subunit alpha-5 [K23940]
103802380: importin subunit alpha-5-like [K15043]
KPNA2 (103803129): importin subunit alpha-1 [K15043]
KPNA3 (103803379): importin subunit alpha-4 [K23583]
KPNA4 (103810086): importin subunit alpha-3 [K23583]
KPNA6 (103797200): importin subunit alpha-7 [K15042]
KPNA5 (103809784): importin subunit alpha-6 isoform X1 [K15042]
KPNB1 (103809933): importin subunit beta-1 isoform X1 [K14293]
103802700: transportin-1 [K18752]
103802742: transportin-1-like [K18752]
IPO5 (103807156): importin-5 [K20222]
IPO7 (103798779): LOW QUALITY PROTEIN: importin-7 [K20223]
IPO8 (103802340): importin-8 [K18755]
IPO9 (103809688): importin-9 [K20224]
IPO11 (103810938): LOW QUALITY PROTEIN: importin-11 [K25201]
IPO13 (103805498): importin-13 [K25202]
SNUPN (103798429): snurportin-1 [K13151]
XPO1 (103801896): exportin-1 [K14290]
CSE1L (103803869): exportin-2 [K18423]
XPOT (103797211): exportin-T [K14288]
XPO4 (103797963): exportin-4 [K25203]
XPO6 (103809658): LOW QUALITY PROTEIN: exportin-6 [K25204]
XPO7 (103800222): exportin-7 [K18460]
RAN (103805707): GTP-binding nuclear protein Ran isoform X1 [K07936]
EEF1A2 (103804185): elongation factor 1-alpha 2 [K03231]
EEF1A1 (103810988): elongation factor 1-alpha 1 [K03231]
PHAX (103802808): phosphorylated adapter RNA export protein [K14291]
NCBP1 (103810993): nuclear cap-binding protein subunit 1 [K12882]
103798480: LOW QUALITY PROTEIN: nuclear cap-binding protein subunit 2-like [K12883]
NCBP2 (103802308): nuclear cap-binding protein subunit 2 [K12883]
NMD3 (103802031): 60S ribosomal export protein NMD3 [K07562]
103805033: protein mago nashi homolog [K12877]
EIF4A3 (103810546): eukaryotic initiation factor 4A-III [K13025; EC 5.6.2.7]
SAP18 (103809323): histone deacetylase complex subunit SAP18 [K14324]
RNPS1 (103803763): RNA-binding protein with serine-rich domain 1 [K14325]
PNN (103801114): pinin [K13114]
ALYREF (103798216): LOW QUALITY PROTEIN: THO complex subunit 4 [K12881]
UPF1 (103807144): regulator of nonsense transcripts 1 [K14326; EC 5.6.2.5, 5.6.2.3]
UPF2 (103809501): regulator of nonsense transcripts 2 [K14327]
UPF3A (103803822): regulator of nonsense transcripts 3A [K14328]
UPF3B (103805921): regulator of nonsense transcripts 3B [K14328]
103805419: LOW QUALITY PROTEIN: NTF2-related export protein 2-like [K14285]
SRRM1 (103798956): serine/arginine repetitive matrix protein 1 [K13171]
THOC1 (103811130): THO complex subunit 1 [K12878]
THOC2 (103806349): THO complex subunit 2 [K12879]
THOC5 (103802035): THO complex subunit 5 homolog [K13174]
THOC7 (103808301): THO complex subunit 7 homolog isoform X1 [K13176]
THOC3 (103807146): THO complex subunit 3 [K12880]

The pathway described above: Nucleocytoplasmic transport - Acanthisitta chloris (rifleman)
KEGG pathway achl03013
Class: Genetic Information Processing > Translation

The exchange of molecules between the nucleus and cytoplasm is mediated through nuclear pore complexes (NPCs) embedded in the nuclear envelope. The NPC is composed of highly conserved, distinct structural modules: the inner pore ring, the cytoplasmic and nuclear rings as well as the cytoplasmic filaments and the nuclear basket. Nuclear transport receptors (e.g. importins and exportins) mediate translocation of cargos through the NPC. Cargo proteins harbouring a nuclear export signal (NES) bind to exportins and Ran-GTP to form an export complex in the nucleoplasm. Nuclear export of bulk mRNA is provided by the non-karyopherin transport proteins TAP-p15 in a Ran-GTP-independent manner. Several EJC factors are known to function in mRNA export.
